FAD biosynthesis in Leucobacter chromiiresistens

Class: Cofactor biosynthesis. Proteins placed by automatic annotation (unreviewed entries).

Sub-pathway: FAD from FMN
Step 1 of 1: FAD synthase (EC 2.7.7.2); riboflavin kinase (EC 2.7.1.26). Genes: NS354_10800 (A0A147EEW1)
  FMN + ATP + H(+) = FAD + diphosphate [RHEA:17237]
  riboflavin + ATP = FMN + ADP + H(+) [RHEA:14357]
